Organism: Chlorobaculum limnaeum. Proteins placed by automatic annotation (unreviewed entries).

Member: phenylacetate--CoA ligase (EC 6.2.1.30). Genes: BIU88_00135 (A0A1D8CV63)
  2-phenylacetate + ATP + CoA = phenylacetyl-CoA + AMP + diphosphate [RHEA:20956]

Pathway: phenylacetate degradation (aromatic compound metabolism) in Chlorobaculum limnaeum.
